MapMan bin: Protein homeostasis > protein quality control > smallHsp holdase chaperone activities
Species: Citrus clementina
Database: MapMan bin assignment (PLAZA 5.0)
Identifier: 19.1.8
Parent bin: Protein homeostasis > protein quality control
Child terms with annotated genes: Protein homeostasis > protein quality control > smallHsp holdase chaperone activities > class-C-I protein (11); Protein homeostasis > protein quality control > smallHsp holdase chaperone activities > class-PX protein (1); Protein homeostasis > protein quality control > smallHsp holdase chaperone activities > class-P protein (1); Protein homeostasis > protein quality control > smallHsp holdase chaperone activities > class-ER protein (3); Protein homeostasis > protein quality control > smallHsp holdase chaperone activities > class-C-II protein (2); Protein homeostasis > protein quality control > smallHsp holdase chaperone activities > class-C-III protein (1); Protein homeostasis > protein quality control > smallHsp holdase chaperone activities > class-C-IV protein (1); Protein homeostasis > protein quality control > smallHsp holdase chaperone activities > class-C-V protein (1); Protein homeostasis > protein quality control > smallHsp holdase chaperone activities > class-C-VI protein (1); Protein homeostasis > protein quality control > smallHsp holdase chaperone activities > class-M-I protein (3); Protein homeostasis > protein quality control > smallHsp holdase chaperone activities > class-M-II protein (1)

Protein homeostasis > protein quality control > smallHsp holdase chaperone activities > class-C-I protein (11):
- LOC18033713 (17.4 kDa class I heat shock protein)
- LOC18033910 (17.6 kDa class I heat shock protein)
- LOC18033911 (17.3 kDa class I heat shock protein)
- LOC18034632 (17.4 kDa class I heat shock protein)
- LOC18034804 (18.2 kDa class I heat shock protein)
- LOC18034805 (17.3 kDa class I heat shock protein)
- LOC18034902 (17.3 kDa class I heat shock protein)
- LOC18035118 (18.1 kDa class I heat shock protein)
- LOC18035363 (17.3 kDa class I heat shock protein)
- LOC18039744 (class I heat shock protein)
- LOC18043560 (18.2 kDa class I heat shock protein)

Protein homeostasis > protein quality control > smallHsp holdase chaperone activities > class-PX protein (1):
- LOC18038600 (15.7 kDa heat shock protein, peroxisomal)

Protein homeostasis > protein quality control > smallHsp holdase chaperone activities > class-P protein (1):
LOC18045977

Protein homeostasis > protein quality control > smallHsp holdase chaperone activities > class-ER protein (3):
LOC18040254 Ciclev10003876m.g LOC18046747

Protein homeostasis > protein quality control > smallHsp holdase chaperone activities > class-C-II protein (2):
LOC18055745, LOC18055747

Protein homeostasis > protein quality control > smallHsp holdase chaperone activities > class-C-III protein (1):
- LOC18036564 (17.4 kDa class III heat shock protein)

Protein homeostasis > protein quality control > smallHsp holdase chaperone activities > class-C-IV protein (1):
- LOC18054997 (18.5 kDa class IV heat shock protein)

Protein homeostasis > protein quality control > smallHsp holdase chaperone activities > class-C-V protein (1):
- LOC18051882 (15.4 kDa class V heat shock protein)

Protein homeostasis > protein quality control > smallHsp holdase chaperone activities > class-C-VI protein (1):
- LOC18054590 (21.7 kDa class VI heat shock protein)

Protein homeostasis > protein quality control > smallHsp holdase chaperone activities > class-M-I protein (3):
- LOC18049996 (heat shock 22 kDa protein, mitochondrial)
- LOC18033265 (heat shock 22 kDa protein, mitochondrial)
- Ciclev10006241m.g

Protein homeostasis > protein quality control > smallHsp holdase chaperone activities > class-M-II protein (1):
LOC18037670
